Non-phosphorylated Entner-Doudoroff pathway in Sphingobium indicum UT26S

Genome GCF_000091125.1 (Alphaproteobacteria); 7 of 11 orthologous groups present.

- Gdh, Glucose 1-dehydrogenase (COG1063; EC 1.1.1.47): SJA_RS05215 (WP_013039557.1, 334 aa), SJA_RS12585 (WP_013040832.1, 396 aa)
  (1) D-glucose + NADP(+) = D-glucono-1,5-lactone + NADPH + H(+). (2) D-glucose + NAD(+) = D-glucono-1,5-lactone + NADH + H(+)
- Gld, Glucose 1-dehydrogenase (COG2303; EC 1.1.5.9): SJA_RS11255 (WP_013040600.1, 544 aa)
  a quinone + D-glucose = D-glucono-1,5-lactone + a quinol
- Gnl, Gluconolactonase (COG3386; EC 3.1.1.17): SJA_RS01060 (WP_013038858.1, 317 aa), SJA_RS06045 (WP_013039693.1, 290 aa), SJA_RS17140 (WP_013053689.1, 338 aa)
  D-glucono-1,5-lactone + H2O = D-gluconate + H(+)
- Gad, Gluconate dehydratase (COG4948; EC 4.2.1.39): SJA_RS03515 (WP_013039256.1, 324 aa), SJA_RS09985 (WP_013040394.1, 401 aa), SJA_RS11960 (WP_041385997.1, 388 aa), SJA_RS18380 (WP_013053919.1, 403 aa)
  D-gluconate = 2-dehydro-3-deoxy-D-gluconate + H2O
- CutA, Glyceraldehyde dehydrogenase large chain (COG1529; EC 1.2.99.8): SJA_RS04820 (WP_013039496.1, 756 aa), SJA_RS15885 (WP_013041424.1, 738 aa)
  D-glyceraldehyde + A + H2O = (R)-glycerate + AH2 + H(+)
- CutB, Glyceraldehyde dehydrogenase medium chain (COG1319; EC 1.2.99.8): SJA_RS15890 (WP_013041425.1, 316 aa)
  D-glyceraldehyde + A + H2O = (R)-glycerate + AH2 + H(+)
- CutC, Glyceraldehyde dehydrogenase small chain (COG2080; EC 1.2.99.8): SJA_RS15355 (WP_007683092.1, 178 aa), SJA_RS15895 (WP_013041426.1, 212 aa)
  D-glyceraldehyde + A + H2O = (R)-glycerate + AH2 + H(+)
Not found in this genome: GntK (COG3265), GntF (COG1070), GckA (COG2379), GarK (COG1929)
